Organism: Vittaforma corneae ATCC 50505. Proteins placed by automatic annotation (unreviewed entries).

Sub-pathway: N-acetyl-alpha-D-glucosamine 1-phosphate from alpha-D-glucosamine 6-phosphate (route I)
Step 1 of 2: glucosamine-phosphate N-acetyltransferase (EC 2.3.1.4). Genes: VICG_00208 (L2GPR8)
  D-glucosamine 6-phosphate + acetyl-CoA = N-acetyl-D-glucosamine 6-phosphate + CoA + H(+) [RHEA:10292]

Sub-pathway: alpha-D-glucosamine 6-phosphate from D-fructose 6-phosphate
Step 1 of 1: glutamine--fructose-6-phosphate transaminase (isomerizing) (EC 2.6.1.16). Genes: VICG_00959 (L2GNP1)
  D-fructose 6-phosphate + L-glutamine = D-glucosamine 6-phosphate + L-glutamate [RHEA:13237]

Pathway: UDP-N-acetyl-alpha-D-glucosamine biosynthesis (nucleotide-sugar biosynthesis) in Vittaforma corneae ATCC 50505.
